A KEGG organism pathway
Organism: Phocoena phocoena (harbor porpoise) (Eukaryotes > Animals > Mammals > Artiodactyla)
Derived from the reference map by orthology, which does not show that the pathway is active here.
Only part of this genome's gene assignments is listed here.

## Reaction sequence 1
1. L-Glutamate => 4-Aminobutanoate. L-Glutamate <=> 4-Aminobutanoate + CO2 (R00261, EC 4.1.1.15). Catalysed by glutamate decarboxylase: GAD2 (136119302), GAD1 (136125796).
2. 4-Aminobutanoate <=> Succinate semialdehyde. 4-Aminobutanoate + 2-Oxoglutarate <=> Succinate semialdehyde + L-Glutamate (R01648, EC 2.6.1.19). Catalysed by 4-aminobutyrate aminotransferase / (S)-3-amino-2-methylpropionate transaminase: ABAT (136135595).
3. Succinate semialdehyde => Succinate. Succinate semialdehyde + NAD+ + H2O <=> Succinate + NADH + H+ (R00713, EC 1.2.1.24). Catalysed by succinate-semialdehyde dehydrogenase: ALDH5A1 (136129184).

## Reaction sequence 2 (genes listed for only part of it)
1. Acetyl-CoA <=> Acetoacetyl-CoA. 2 Acetyl-CoA <=> CoA + Acetoacetyl-CoA (R00238, EC 2.3.1.9). Catalysed by acetyl-CoA C-acetyltransferase: ACAT1 (136126715), ACAT2 (136131761).
2. Acetoacetyl-CoA + Acetyl-CoA => (S)-3-Hydroxy-3-methylglutaryl-CoA. (S)-3-Hydroxy-3-methylglutaryl-CoA + CoA <=> Acetyl-CoA + H2O + Acetoacetyl-CoA (R01978, EC 2.3.3.10). Catalysed by hydroxymethylglutaryl-CoA synthase: HMGCS1 (136121698), HMGCS2 (136135346).
3. (S)-3-Hydroxy-3-methylglutaryl-CoA => Acetoacetate + Acetyl-CoA. (S)-3-Hydroxy-3-methylglutaryl-CoA <=> Acetyl-CoA + Acetoacetate (R01360, EC 4.1.3.4). Catalysed by hydroxymethylglutaryl-CoA lyase: HMGCL (136122684), HMGCLL1 (136129163).
4. Acetoacetate <=> (R)-3-Hydroxybutanoate. (R)-3-Hydroxybutanoate + NAD+ <=> Acetoacetate + NADH + H+ (R01361, EC 1.1.1.30). Catalysed by 3-hydroxybutyrate dehydrogenase: BDH1 (136122003).
5. From the product of step 3: Acetoacetate => Acetone. Reaction R01366.

## Further reactions
- Acetoacetate <=> Acetoacetyl-CoA. Succinyl-CoA + Acetoacetate <=> Succinate + Acetoacetyl-CoA (R00410, EC 2.8.3.5). Catalysed by 3-oxoacid CoA-transferase: 136137494.
- Acetoacetate => Acetoacetyl-CoA. ATP + Acetoacetate + CoA <=> AMP + Diphosphate + Acetoacetyl-CoA (R01357, EC 6.2.1.16). Catalysed by acetoacetyl-CoA synthetase: AACS (136132492).
- Butanoyl-CoA => Crotonoyl-CoA. Butanoyl-CoA + FAD <=> FADH2 + Crotonoyl-CoA (R01175, EC 1.3.8.1). Catalysed by butyryl-CoA dehydrogenase: ACADS (136132909).
- Butanoic acid => Butanoyl-CoA. ATP + Butanoic acid + CoA <=> AMP + Diphosphate + Butanoyl-CoA (R01176, EC 6.2.1.2). Catalysed by medium-chain acyl-CoA synthetase: ACSM3 (136134933).
- Crotonoyl-CoA <=> (S)-3-Hydroxybutanoyl-CoA. (S)-3-Hydroxybutanoyl-CoA <=> Crotonoyl-CoA + H2O (R03026, EC 4.2.1.17). Catalysed by enoyl-CoA hydratase: ECHS1 (136136145); enoyl-CoA hydratase / 3-hydroxyacyl-CoA dehydrogenase / 3,2-trans-enoyl-CoA isomerase: EHHADH (136122471); enoyl-CoA hydratase / long-chain 3-hydroxyacyl-CoA dehydrogenase: HADHA (136133786).
- (S)-3-Hydroxybutanoyl-CoA <=> Acetoacetyl-CoA. (S)-3-Hydroxybutanoyl-CoA + NAD+ <=> Acetoacetyl-CoA + NADH + H+ (R01975, EC 1.1.1.35). Catalysed by 3-hydroxyacyl-CoA dehydrogenase: HADH (136123311); enoyl-CoA hydratase / 3-hydroxyacyl-CoA dehydrogenase / 3,2-trans-enoyl-CoA isomerase: EHHADH.
- 2-Oxoglutarate => 2-Hydroxyglutarate. 2-Hydroxyglutarate + FAD <=> 2-Oxoglutarate + FADH2 (R03534, EC 1.1.99.2). Catalysed by 2-hydroxyglutarate dehydrogenase: L2HGDH (136118740).

This pathway is Butanoate metabolism - Phocoena phocoena (harbor porpoise).
KEGG pathway pphc00650
Class: Metabolism > Carbohydrate metabolism

## Modules complete in this genome
- GABA (gamma-Aminobutyrate) shunt (M00027)
